EMBL GEMs Mycoplasma testudinis ATCC 43263, a genome-scale metabolic model of Mycoplasma testudinis ATCC 43263: subsystems with one or two reactions
The model file names no subsystems; reactions are grouped by the subsystem or pathway that their identifiers have in BiGG, VMH, KEGG or MetaCyc, so a group may be only a fragment of its pathway.

1. Tripeptide (LalaDgluMdap) transport via ABC system (periplasm)
   ATP [cytosol] + H2O [cytosol] + L-alanine-D-glutamate-meso-2,6-diaminoheptanedioate [periplasm] -> L-alanine-D-glutamate-meso-2,6-diaminoheptanedioate [cytosol] + ADP [cytosol] + H+ [cytosol] + Phosphate [cytosol]
2. UDP-N-acetylmuramate:L-alanyl-gamma-D-glutamyl-meso-diaminopimelate ligase
   L-alanine-D-glutamate-meso-2,6-diaminoheptanedioate + ATP + UDP-N-acetylmuramate -> ADP + H+ + Phosphate + UDP-N-acetylmuramoyl-L-alanyl-D-gamma-glutamyl-meso-2,6-diaminopimelate  (cytosol)
Subsystem: Murein Recycling

1. Phosphoacetylglucosamine mutase, EC 5.4.2.3
   N-Acetyl-D-glucosamine 6-phosphate <-> N-Acetyl-D-glucosamine 1-phosphate  (cytosol)
Subsystem: Aminosugars metabolism

1. Acetyl-CoA synthase (propionate), EC 6.2.1.17
   ATP + CoA + Propionate (n-C3:0) -> AMP + Propanoyl-CoA + Diphosphate  (cytosol)
Subsystem: Propanoate metabolism

1. AICART2, EC 6.3.4.23
   5-Amino-1-(5-Phospho-D-ribosyl)imidazole-4-carboxamide + ATP + Formate -> ADP + 5-Formamido-1-(5-phospho-D-ribosyl)imidazole-4-carboxamide + Phosphate  (cytosol)
Subsystem: Purine metabolism

1. Phosphoribosylaminoimidazole carboxylase, EC 4.1.1.21
   5-amino-1-(5-phospho-D-ribosyl)imidazole + CO2 <-> 5-amino-1-(5-phospho-D-ribosyl)imidazole-4-carboxylate + H+  (cytosol)
Subsystem: IMP Biosynthesis

1. Alanyl aminopeptidase (cys-gly), EC 3.4.13.18
   Cys-Gly + H2O -> L-Cysteine + Glycine  (cytosol)
   Genes: WP_027119484.1
2. Sulfate adenyltransferase, EC 2.7.7.4
   ATP + GTP + H2O + Sulfate -> Adenosine 5'-phosphosulfate + GDP + Phosphate + Diphosphate  (cytosol)
   Genes: WP_027119548.1
Subsystem: Cysteine Metabolism

1. Adenosine 5'-phosphosulfate reductase;, EC 1.8.4.10
   Adenosine 5'-phosphosulfate + Reduced thioredoxin -> AMP + 2 H+ + Sulfite + Oxidized thioredoxin  (cytosol)
Subsystem: Sulfur metabolism

1. Arginine/ornithine antiporter
   Ornithine [cytosol] + L-Arginine [extracellular space] <-> L-Arginine [cytosol] + Ornithine [extracellular space]
   Genes: WP_052663432.1
Subsystem: ARG transport

1. L-allo-threonine dehydrogenase, EC 1.1.1.381
   L-Allo-threonine + NADP+ <-> L-2-Amino-3-oxobutanoate + H+ + NADPH  (cytosol)
   Genes: WP_027120023.1
Subsystem: Threonine and Lysine Metabolism

1. Betaine-aldehyde dehydrogenase, EC 1.2.1.8
   Betaine aldehyde + H2O + NAD+ -> Glycine betaine + 2 H+ + NADH  (cytosol)
   Genes: WP_084266128.1
2. Glycine-cleavage complex, EC 1.4.4.2
   Glycine + H+ + Lipoylprotein -> CO2 + S Aminomethyldihydrolipoylprotein  (cytosol)
Subsystem: Glycine, serine and threonine metabolism

1. Betaine-aldehyde dehydrogenase, EC 1.2.1.8
   Betaine aldehyde + H2O + NADP+ -> Glycine betaine + 2 H+ + NADPH  (cytosol)
   Genes: WP_084266128.1
Subsystem: Alternate Carbon and Nitrogen source, Amines and Polyamines Metabolism

1. Carbamate kinase, EC 2.7.2.2
   ATP + CO2 + Ammonium <-> ADP + Carbamoyl phosphate + 2 H+  (cytosol)
2. Nitrite Reductase (Menaquinole-8, periplasm)
   3 Menaquinol 8 [cytosol] + 2 H+ [periplasm] + Nitrite [periplasm] -> 3 Menaquinone 8 [cytosol] + 2 H2O [periplasm] + Ammonium [periplasm]
Subsystem: Nitrogen metabolism

1. Choline dehydrogenase, EC 1.1.1.1
   Choline + NAD+ -> Betaine aldehyde + H+ + NADH  (cytosol)
2. G glutamyltransferase, EC 2.3.2.2
   L-Alanine + Reduced glutathione -> Cys-Gly + 5 L Glutamyl L alanine  (cytosol)
Subsystem: Other Amino Acid Metabolism

1. GTP cyclohydrolase II
   GTP + 3 H2O -> Formate + 2 H+ + Diphosphate + 2 5 Diamino 6 hydroxy 4 5 phosphoribosylamino pyrimidine  (cytosol)
   Genes: WP_027119501.1
2. Diaminohydroxyphosphoribosylaminopyrimidine deaminase
   H+ + H2O + 2 5 Diamino 6 hydroxy 4 5 phosphoribosylamino pyrimidine -> 5-Amino-6-(5'-phosphoribosylamino)uracil + Ammonium  (cytosol)
   Genes: WP_027119503.1
Subsystem: Riboflavin metabolism

1. Decaprenyl synthase, EC 2.5.1.91
   Farnesyl diphosphate + 7 Isopentenyl diphosphate -> 7 Diphosphate + All trans Decaprenyl diphosphate  (cytosol)
2. Undecaprenyl-diphosphate synthase
   Isopentenyl diphosphate + All trans Decaprenyl diphosphate -> Diphosphate + Undecaprenyl diphosphate  (cytosol)
   Genes: WP_027119878.1
Subsystem: Polyprenyl Metabolism

1. D Fructose 1 phosphate D glyceraldehyde 3 phosphate lyase, EC 4.1.2.13
   D-Fructose 1-phosphate <-> Dihydroxyacetone phosphate + D-Glyceraldehyde  (cytosol)
   Genes: WP_027119779.1 or WP_027120132.1
Subsystem: Fructose and mannose metabolism

1. Glycine cleavage complex, EC 2.1.2.10
   5,6,7,8-Tetrahydrofolate + S Aminomethyldihydrolipoylprotein -> 5,10-Methylenetetrahydrofolate + Ammonium + Dihydrolipolprotein  (cytosol)
Subsystem: One carbon pool by folate

1. GGLUCT2
   5 L Glutamyl L alanine -> L-Alanine + 5-Oxoproline  (cytosol)
Subsystem: Membrane Metabolism

1. Glyoxalase I; Ni-dependent, EC 4.4.1.5
   (R)-S-Lactoylglutathione <-> Reduced glutathione + Methylglyoxal  (cytosol)
   Genes: WP_027119605.1
Subsystem: Calvin cycle/Pentose phosphate pathway

1. Glutathione peridoxase, EC 1.11.1.9
   2 Reduced glutathione + Hydrogen peroxide -> Oxidized glutathione + 2 H2O  (cytosol)
2. 5-Oxoproline amidohydrolase (ATP-hydrolysing) (ir), EC 3.5.2.9
   ATP + 2 H2O + 5-Oxoproline -> ADP + L-Glutamate + H+ + Phosphate  (cytosol)
Subsystem: Glutathione metabolism

1. Hydroxymethylpyrimidine kinase (CTP)
   4-Amino-5-hydroxymethyl-2-methylpyrimidine + CTP -> 4-Amino-2-methyl-5-phosphomethylpyrimidine + CDP + H+  (cytosol)
Subsystem: Vitamins and Cofactor Biosynthesis

1. Isobutyryl-CoA mutase, EC 5.4.99.13
   Butanoyl-CoA <-> Isobutyryl-CoA  (cytosol)
Subsystem: Central Metabolism

1. Alpha glucosidase, EC 3.2.1.20
   H2O + Maltose -> 2 D-Glucose  (cytosol)
   Genes: WP_027119788.1
2. Maltose phosphorylase, EC 2.4.1.8
   Maltose + Phosphate -> D-Glucose + Beta D Glucose 1 phosphate  (cytosol)
   Genes: WP_052663465.1
Subsystem: Starch and sucrose metabolism

1. Nicotinate-mononucleotide adenylyltransferase, EC 6.3.5.1
   ATP + Deamino-NAD+ + L-Glutamine + H2O -> AMP + L-Glutamate + H+ + NAD+ + Diphosphate  (cytosol)
   Genes: WP_052663385.1
2. NMN synthetase, EC 2.4.2.12
   H+ + Nicotinamide + 5-Phospho-alpha-D-ribose 1-diphosphate -> NMN + Diphosphate  (cytosol)
   Genes: WP_036499280.1
Subsystem: NAD Metabolism

1. Nucleoside-triphosphatase (ATP), EC 3.6.4.9
   ATP + H2O -> ADP + H+ + Phosphate  (cytosol)
   Genes: WP_027119317.1 or WP_036499066.1 or WP_084266117.1
2. ATP maintenance requirement, EC 3.6.1.15, 3.6.1.3, 3.6.1.5
   ATP + H2O -> ADP + H+ + Phosphate  (cytosol)
   Genes: none (spontaneous)
Subsystem: Biomass and maintenance functions

1. Rhamnosyltransferase (LPS O16 antigen biosynthesis)
   DTDP-L-rhamnose + Undecaprenyl diphospho N-acetyl-glucosamine -> DTDP + H+ + Rhamanosyl-N-acetylglucosamyl-undecaprenyl diphosphate  (cytosol)
Subsystem: Arabinogalactan biosynthesis

1. PUTA3, EC 1.2.1.88
   L-Glutamate 5-semialdehyde + H2O + NAD+ -> L-Glutamate + 2 H+ + NADH  (cytosol)
   Genes: WP_084266128.1
2. Ornithine transacetylase, EC 2.3.1.35
   N2-Acetyl-L-ornithine + L-Glutamate <-> N-Acetyl-L-glutamate + Ornithine  (cytosol)
   Genes: WP_027120028.1
Subsystem: Amino Acid Metabolism

1. Pyruvate carboxylase, EC 6.4.1.1
   ATP + Bicarbonate + Pyruvate -> ADP + H+ + Oxaloacetate + Phosphate  (cytosol)
2. Pyruvate dehydrogenase (dihydrolipoamide dehydrogenase) reversible, EC 1.8.1.4
   NAD+ + Dihydrolipoamide -> H+ + NADH + Lipoamide  (cytosol)
   Genes: WP_036498578.1
Subsystem: TCA cycle

1. Pyruvate dehydrogenase (lipoamide), EC 1.2.4.1
   H+ + Pyruvate + Lipoamide -> CO2 + S-Acetyldihydrolipoamide  (cytosol)
2. Pyruvate dehydrogenase (dihydrolipoamide) reversible, EC 2.3.1.12
   CoA + S-Acetyldihydrolipoamide <-> Acetyl-CoA + Dihydrolipoamide  (cytosol)
Subsystem: Gluconeogenesis

1. Inorganic diphosphatase, EC 3.6.1.1
   H2O + Diphosphate -> H+ + 2 Phosphate  (cytosol)
   Genes: WP_027119678.1
2. Inorganic triphosphatase, EC 3.6.1.25
   H2O + Inorganic triphosphate -> H+ + Phosphate + Diphosphate  (cytosol)
Subsystem: Anaplerotic Reactions

1. Phosphoribosylpyrophosphate synthetase, EC 2.7.6.1
   ATP + Alpha-D-Ribose 5-phosphate <-> AMP + H+ + 5-Phospho-alpha-D-ribose 1-diphosphate  (cytosol)
   Genes: WP_084266101.1
Subsystem: Histidine metabolism

1. Pullulane hydrolysis by alpha-1,6 pullulanase and ?
   399 H2O + Pullulan (n=1200 repeat units, alpha-1,4 and alph-1,6 bounds) -> 400 Maltotriose  (extracellular space)
   Genes: WP_052663428.1
Subsystem: Starch metabolism

1. Pyridoxine oxidase, EC 1.4.3.5
   O2 + Pyridoxine -> Hydrogen peroxide + Pyridoxal  (cytosol)
Subsystem: Vitamin B6 metabolism

1. Serine-pyruvate aminotransferase, EC 2.6.1.51
   Pyruvate + L-Serine <-> L-Alanine + Hydroxypyruvate  (cytosol)
   Genes: WP_027120026.1
Subsystem: Alanine, aspartate and glutamate metabolism

1. Succinyl-coA reductase (NADPH), EC 1.2.1.76
   H+ + NADPH + Succinyl-CoA <-> CoA + NADP+ + Succinic semialdehyde  (cytosol)
Subsystem: Oxidoreduction of electron transfer metabolites

1. Sucrose transport in via ABC transport
   ATP [cytosol] + H2O [cytosol] + Sucrose [extracellular space] -> ADP [cytosol] + H+ [cytosol] + Phosphate [cytosol] + Sucrose [cytosol]
Subsystem: SUC transport

1. L-allo-Threonine Aldolase, EC 4.1.2.5
   L-Allo-threonine -> Acetaldehyde + Glycine  (cytosol)
   Genes: WP_027119606.1
2. Threonine aldolase, EC 4.1.2.5
   L-Threonine -> Acetaldehyde + Glycine  (cytosol)
   Genes: WP_027119606.1
Subsystem: Glycine, serine, alanine, and threonine metabolism

1. Thiaminase, EC 3.5.99.2
   H2O + Thiamin -> 4-Amino-5-hydroxymethyl-2-methylpyrimidine + 4-Methyl-5-(2-hydroxyethyl)-thiazole + H+  (cytosol)
Subsystem: Thiamine metabolism

1. Valine transaminase, EC 2.6.1.6
   2-Oxoglutarate + L-Valine <-> 3-Methyl-2-oxobutanoate + L-Glutamate  (cytosol)
Subsystem: Valine, leucine, and isoleucine metabolism